Multi-process regulation > UPR (Unfolded Protein Response) signalling > S1P/S2P-bZIP17/28 pathway > transcription factor protease (S2P)
Brassica oleracea, MapMan bin assignment (PLAZA 5.0)

Identifier: 27.11.2.2
Parent bin: Multi-process regulation > UPR (Unfolded Protein Response) signalling > S1P/S2P-bZIP17/28 pathway

Genes assigned to this bin (1):
- BolC1t01391H
